UMP biosynthesis via de novo pathway in Affinibrenneria salicis

Class: Pyrimidine metabolism. Proteins placed by automatic annotation (unreviewed entries).

Sub-pathway: (S)-dihydroorotate from bicarbonate
Step 1 of 3: carbamoyl-phosphate synthase (glutamine-hydrolyzing) (EC 6.3.5.5); glutaminase (EC 3.5.1.2). Genes: carA (FJU30_01305, A0A5J5G7H7)
  hydrogencarbonate + L-glutamine + 2 ATP + H2O = carbamoyl phosphate + L-glutamate + 2 ADP + phosphate + 2 H(+) [RHEA:18633]
  L-glutamine + H2O = L-glutamate + NH4(+) [RHEA:15889]
Step 1 of 3: carbamoyl-phosphate synthase (glutamine-hydrolyzing) (EC 6.3.5.5); carbamoyl-phosphate synthase (ammonia) (EC 6.3.4.16). Genes: carB (FJU30_01300, A0A5J5G7V9)
  hydrogencarbonate + L-glutamine + 2 ATP + H2O = carbamoyl phosphate + L-glutamate + 2 ADP + phosphate + 2 H(+) [RHEA:18633]
  hydrogencarbonate + NH4(+) + 2 ATP = carbamoyl phosphate + 2 ADP + phosphate + 2 H(+) [RHEA:18029]
Step 2 of 3: aspartate carbamoyltransferase (EC 2.1.3.2). Genes: pyrB (FJU30_13335, A0A5J5FYL8)
  carbamoyl phosphate + L-aspartate = N-carbamoyl-L-aspartate + phosphate + H(+) [RHEA:20013]
Step 3 of 3: dihydroorotase (EC 3.5.2.3). Genes: pyrC (FJU30_08075, A0A5J5G3E8)
  (S)-dihydroorotate + H2O = N-carbamoyl-L-aspartate + H(+) [RHEA:24296]

Sub-pathway: orotate from (S)-dihydroorotate (quinone route)
Step 1 of 1: dihydroorotate dehydrogenase (quinone) (EC 1.3.5.2). Genes: pyrD (FJU30_07800, A0A5J5G2M0)
  (S)-dihydroorotate + a quinone = orotate + a quinol [RHEA:30187]

Sub-pathway: UMP from orotate
Step 1 of 2: orotate phosphoribosyltransferase (EC 2.4.2.10). Genes: pyrE (FJU30_18940, A0A5J5FUJ1)
  orotidine 5'-phosphate + diphosphate = orotate + 5-phospho-alpha-D-ribose 1-diphosphate [RHEA:10380]
Step 2 of 2: orotidine-5'-phosphate decarboxylase (EC 4.1.1.23). Genes: pyrF (FJU30_07035, A0A5J5G6C7)
  orotidine 5'-phosphate + H(+) = UMP + CO2 [RHEA:11596]
